Mureine biosynthesis in Spirochaeta africana DSM 8902

Genome GCF_000242595.2 (Spirochaetota); 11 of 11 orthologous groups present.

- MurA, UDP-N-acetylglucosamine enolpyruvyl transferase (COG0766; EC 2.5.1.7): SPIAF_RS13720 (WP_014456771.1, 430 aa)
- MurB, UDP-N-acetylmuramate dehydrogenase (COG0812; 1.3.1.98): SPIAF_RS12340 (WP_014456503.1, 317 aa)
- MurC, UDP-N-acetylmuramate-alanine ligase (COG0773; EC 6.3.2.8): SPIAF_RS12030 (WP_014456441.1, 481 aa)
- MurD, UDP-N-acetylmuramoylalanine-D-glutamate ligase (COG0771; EC 6.3.2.9): SPIAF_RS06980 (WP_014455463.1, 464 aa)
- MurE, UDP-N-acetylmuramyl tripeptide synthase (COG0769; EC 6.3.2.13): SPIAF_RS08475 (WP_014455755.1, 507 aa)
- MurF, UDP-N-acetylmuramyl pentapeptide synthase (COG0770; EC 6.3.2.10): SPIAF_RS10505 (WP_014456152.1, 466 aa)
- Rfe, UDP-N-acetylmuramyl pentapeptide phosphotransferase/UDP-N-acetylglucosamine-1-phosphate transferase (COG0472; EC 2.7.8.13): SPIAF_RS00340 (WP_014454174.1, 369 aa), SPIAF_RS10500 (WP_014456151.1, 359 aa)
- MurG, UDP-N-acetylglucosamine:LPS N-acetylglucosamine transferase (COG0707; EC 2.4.1.227): SPIAF_RS02960 (WP_014454686.1, 369 aa)
- MurI, Glutamate racemase (COG0796; EC 5.1.1.3): SPIAF_RS08160 (WP_014455693.1, 272 aa)
- DdlA, D-alanine-D-alanine ligase (COG1181; EC 6.3.2.4): SPIAF_RS08480 (WP_014455756.1, 358 aa)
- Alr, Alanine racemase (COG0787; EC 5.1.1.1): SPIAF_RS13625 (WP_041398377.1, 384 aa)
